Organism: Homo sapiens
Evidence: text mining, prediction, high-throughput screens or automatic expansion of pathway diagrams; not curated as such by hand

Text-mined or predicted regulation:
CSNK1E (Casein kinase I isoform epsilon) acts on [this gene product] [NetworKIN; PMID 17570479]
CSNK2A2 (Casein kinase II subunit alpha') acts on [this gene product] [NetworKIN; PMID 17570479]
Transcription factors without a cited paper, each regulates transcription of [this gene product]: BRCA1, NR3C1, NRF1, RXRA, YY1, ZBTB33 [ENCODE-proximal]; CTCF, ESR1, ETS1, ZNF263 [PAZAR, DoRothEA confidence D]
Phosphorylation at Ser275 by CSNK2A2 [KEA; PMID 17570479]
Phosphorylation at Ser276 by CSNK1E [KEA; PMID 17570479]; CSNK2A2 [KEA; PMID 17570479]

Target: SLC39A7
Identifier: Q92504
Protein name: Zinc transporter SLC39A7